Organism: Caldicellulosiruptor saccharolyticus DSM 8903. Proteins placed by automatic annotation (unreviewed entries).

Member: phosphoenolpyruvate carboxykinase (GTP) (EC 4.1.1.32). Genes: pckG (Csac_0274, A4XG86)
  oxaloacetate + GTP = phosphoenolpyruvate + GDP + CO2 [RHEA:10388]
Member: triose-phosphate isomerase (EC 5.3.1.1). Genes: pgk (Csac_1952, A4XKV2)
  D-glyceraldehyde 3-phosphate = dihydroxyacetone phosphate [RHEA:18585]

Pathway: gluconeogenesis (carbohydrate biosynthesis) in Caldicellulosiruptor saccharolyticus DSM 8903.
